FAD biosynthesis in Neorickettsia findlayensis

Class: Cofactor biosynthesis. Proteins placed by automatic annotation (unreviewed entries).

Sub-pathway: FAD from FMN
Step 1 of 1: FAD synthase (EC 2.7.7.2); riboflavin kinase (EC 2.7.1.26). Genes: ribF (GP480_00150, A0A6P1G958)
  FMN + ATP + H(+) = FAD + diphosphate [RHEA:17237]
  riboflavin + ATP = FMN + ADP + H(+) [RHEA:14357]
